Mismatch repair - Pseudoglutamicibacter albus
KEGG pathway palu03430
Organism: Pseudoglutamicibacter albus (Prokaryotes > Bacteria > Actinomycetota > Pseudoglutamicibacter)
Projected from a reference pathway through KEGG orthologs, so not all of it need apply to this organism.
Only part of this genome's gene assignments is listed here.
Class: Genetic Information Processing > Replication and repair

Genes
  ligA (CJ193_002650): DNA ligase (NAD+) [K01972; EC 6.5.1.2]
  dnaE (CJ193_008630): DNA polymerase III subunit alpha [K02337; EC 2.7.7.7]
  dnaN (CJ193_005340): DNA polymerase III subunit beta [K02338; EC 2.7.7.7]
  holA (CJ193_000825): DNA polymerase III subunit delta [K02340; EC 2.7.7.7]
  CJ193_009285: exonuclease domain-containing protein [K02342; EC 2.7.7.7]
  CJ193_000240: single-stranded DNA-binding protein [K03111]
  CJ193_000345: single-stranded DNA-binding protein [K03111]
  xseA (CJ193_007605): exodeoxyribonuclease VII large subunit [K03601; EC 3.1.11.6]
  CJ193_007600: exodeoxyribonuclease VII small subunit [K03602; EC 3.1.11.6]
